Biotin biosynthesis in Natrarchaeobaculum aegyptiacum JWNM-HA 15

Genome GCF_002156705.1 (Euryarchaeota); 6 of 8 orthologous groups present.

- UbiE, Ubiquinone/menaquinone biosynthesis C-methylase UbiE/MenG (COG2226): B1756_RS03205 (WP_086887245.1, 240 aa), B1756_RS03420 (WP_086887281.1, 239 aa), B1756_RS04160 (WP_086887409.1, 255 aa), B1756_RS06240 (WP_086887768.1, 235 aa), B1756_RS07035 (WP_228434522.1, 206 aa), B1756_RS08145 (WP_086888090.1, 226 aa), B1756_RS08785 (WP_086888205.1, 257 aa), B1756_RS09880 (WP_086888386.1, 219 aa), B1756_RS09895 (WP_086888388.1, 257 aa), B1756_RS10030 (WP_086888408.1, 208 aa), B1756_RS10180 (WP_086888437.1, 275 aa), B1756_RS11885 (WP_086888733.1, 251 aa), B1756_RS12750 (WP_228434364.1, 252 aa), B1756_RS13520 (WP_086889021.1, 265 aa), B1756_RS14880 (WP_086889256.1, 257 aa), B1756_RS15655 (WP_228434395.1, 243 aa), B1756_RS18395 (WP_086889871.1, 184 aa)
- CypX, Cytochrome P450 (COG2124; EC 1.14.14.46): B1756_RS08350 (WP_086888127.1, 475 aa)
- BioF, 7-keto-8-aminopelargonate synthetase (COG0156; EC 2.3.1.47): B1756_RS14300 (WP_086889147.1, 405 aa)
- BioD, Dethiobiotin synthetase (COG0132; EC 6.3.3.3): B1756_RS14305 (WP_228434389.1, 246 aa)
- BioB, Biotin synthase (COG0502; EC 2.8.1.6): B1756_RS14290 (WP_086889145.1, 377 aa)
- BirA2, Biotin-protein ligase (COG0340; EC 6.3.4.15): B1756_RS13150 (WP_086888953.1, 312 aa)
Not found in this genome: BioW (COG1424), BioA (COG0161)
